# RNA processing > RNA modification > mRNA methylation > adenosine N6-methylation > adenosine N6-methyltransferase complex

Organism: Panicum hallii
Source: MapMan bin assignment (PLAZA 5.0)

RNA processing > RNA modification > mRNA methylation > adenosine N6-methylation > adenosine N6-methyltransferase complex > component MTA (1):
- Pahal.1G344100

RNA processing > RNA modification > mRNA methylation > adenosine N6-methylation > adenosine N6-methyltransferase complex > component MTB (2):
- Pahal.9G233600
- Pahal.9G604900

RNA processing > RNA modification > mRNA methylation > adenosine N6-methylation > adenosine N6-methyltransferase complex > regulatory component FIP37 (1):
Pahal.4G195600

RNA processing > RNA modification > mRNA methylation > adenosine N6-methylation > adenosine N6-methyltransferase complex > regulatory component VIR (1):
- Pahal.9G185800

Identifier: 16.5.8.1.1
Parent bin: RNA processing > RNA modification > mRNA methylation > adenosine N6-methylation
Child terms with annotated genes: RNA processing > RNA modification > mRNA methylation > adenosine N6-methylation > adenosine N6-methyltransferase complex > component MTA (1); RNA processing > RNA modification > mRNA methylation > adenosine N6-methylation > adenosine N6-methyltransferase complex > component MTB (2); RNA processing > RNA modification > mRNA methylation > adenosine N6-methylation > adenosine N6-methyltransferase complex > regulatory component FIP37 (1); RNA processing > RNA modification > mRNA methylation > adenosine N6-methylation > adenosine N6-methyltransferase complex > regulatory component VIR (1)
